Phospholipid metabolism in Thinocorus orbignyianus

Class: Lipid metabolism. Proteins placed by automatic annotation (unreviewed entries).

Member: phosphatidate phosphatase (EC 3.1.3.4); diacylglycerol diphosphate phosphatase (EC 3.6.1.75); 2-lysophosphatidate phosphatase (EC 3.1.3.106). Genes: Plpp1 (THIORB_R11555, A0A7L1XHE6)
  a 1,2-diacyl-sn-glycero-3-phosphate + H2O = a 1,2-diacyl-sn-glycerol + phosphate [RHEA:27429]
  N-(9Z-octadecenoyl)-ethanolamine phosphate + H2O = N-(9Z-octadecenoyl) ethanolamine + phosphate [RHEA:62160]
  an N-acylsphing-4-enine 1-phosphate + H2O = an N-acylsphing-4-enine + phosphate [RHEA:33743]
  1,2-di-(9Z-octadecenoyl)-sn-glycero-3-phosphate + H2O = 1,2-di-(9Z-octadecenoyl)-sn-glycerol + phosphate [RHEA:43244]
  a monoacyl-sn-glycero-3-phosphate + H2O = a monoacylglycerol + phosphate [RHEA:46736]
  (9Z)-octadecenoyl-sn-glycero-3-phosphate + H2O = (9Z-octadecenoyl)-glycerol + phosphate [RHEA:50884]
  1,2-dihexadecanoyl-sn-glycero-3-phosphate + H2O = 1,2-dihexadecanoyl-sn-glycerol + phosphate [RHEA:43236]
  N-(octanoyl)-sphing-4-enine-1-phosphate + H2O = N-octanoylsphing-4-enine + phosphate [RHEA:62040]
  sphing-4-enine 1-phosphate + H2O = sphing-4-enine + phosphate [RHEA:27518]
  a 1,2-diacyl-sn-glycerol 3-diphosphate + H2O = a 1,2-diacyl-sn-glycero-3-phosphate + phosphate + H(+) [RHEA:27449]
  1-(9Z-octadecenoyl)-sn-glycero-3-phosphate + H2O = 1-(9Z-octadecenoyl)-sn-glycerol + phosphate [RHEA:39835]
  a 1-acyl-sn-glycero-3-phosphate + H2O = a 1-acyl-sn-glycerol + phosphate [RHEA:33155]
  1-hexadecanoyl-2-(9Z-octadecenoyl)-sn-glycero-3-phosphate + H2O = 1-hexadecanoyl-2-(9Z-octadecenoyl)-sn-glycerol + phosphate [RHEA:41255]
Other members. Genes: Lpcat2 (THIORB_R11217, A0A7L1X049), Plpp5 (THIORB_R11548, A0A7L1X152), Lpcat1 (THIORB_R05173, A0A7L1XMY8), Plpp4 (THIORB_R00147, A0A7L1XZM7)
